# Tent5b
Organism: Rattus norvegicus (translated from human by orthology)
Identifier: B0BNK8
Protein name: Terminal nucleotidyltransferase 5B

Regulation collected from pathway and interaction resources:
- A0A0G2JSI8 regulates transcription of Tent5b [HTRIdb; PMID 20610535]
- Binding partners, no direction known: Atxn1 [HPRD, HuRI, IntAct, Lit-BM-17, SPIKE; PMID 16713569, 23275563, 32296183, 32814053, 17145710]; Dazap2 [HuRI, IntAct; PMID 19060904, 32296183]; Rhoxf9 [HPRD, HuRI, IntAct; PMID 16189514, 32296183]; Rhoxf9l1 [HPRD, HuRI, IntAct; PMID 16189514, 32296183]